MapMan bin: RNA biosynthesis > RNA polymerase II-dependent transcription > RNA polymerase-II assembly and nuclear import > nuclear import factor (GPN2/QQT1)
Species: Oropetium thomaeum
Database: MapMan bin assignment (PLAZA 5.0)
Identifier: 15.3.1.4
Parent bin: RNA biosynthesis > RNA polymerase II-dependent transcription > RNA polymerase-II assembly and nuclear import

Genes assigned to this bin (1):
- Ot_Chr1_g11441
